Organism: Arabidopsis thaliana
Source: MapMan bin assignment (Mercator4 X4, Ensembl Plants 39)

Genes assigned to this bin (1):
- AT3G14120 (nuclear pore complex protein)

MapMan bin: Protein translocation > nucleus > nucleocytoplasmic transport > nuclear pore complex (NPC) > outer ring > NUP107 scaffold nucleoporin
Identifier: 23.5.1.1.1.2
Parent bin: Protein translocation > nucleus > nucleocytoplasmic transport > nuclear pore complex (NPC) > outer ring
